Organism: Ceratophyllum demersum
Source: MapMan bin assignment (PLAZA 5.0)

Genes assigned to this bin (4):
CDE04G0884, CDE06G0862, CDE06G1435, CDE06G1802

MapMan bin: Vesicle trafficking > exocytic trafficking > Exocyst complex > component SEC6
Identifier: 22.5.1.4
Parent bin: Vesicle trafficking > exocytic trafficking > Exocyst complex
